Organism: Cognatundibacterium oligocarboniphilum. Proteins placed by automatic annotation (unreviewed entries).

Sub-pathway: XMP from IMP
Step 1 of 1: IMP dehydrogenase (EC 1.1.1.205). Genes: guaB (HV832_02650, A0A850QH15)
  IMP + NAD(+) + H2O = XMP + NADH + H(+) [RHEA:11708]

Pathway: XMP biosynthesis via de novo pathway (purine metabolism) in Cognatundibacterium oligocarboniphilum.
